Pentose and glucuronate interconversion in Hephaestia caeni

Class: Carbohydrate metabolism. Proteins placed by automatic annotation (unreviewed entries).

Member: glucuronate isomerase (EC 5.3.1.12). Genes: uxaC (DFR49_1492, A0A397PBJ4)
  D-glucuronate = D-fructuronate [RHEA:13049]
  aldehydo-D-galacturonate = keto-D-tagaturonate [RHEA:27702]
Member: mannonate dehydratase (EC 4.2.1.8). Genes: DFR49_4004 (A0A397NM93), DFR49_1504 (A0A397PD22)
  D-mannonate = 2-dehydro-3-deoxy-D-gluconate + H2O [RHEA:20097]
